Organism: Rattus norvegicus (translated from human by orthology)
Evidence: text mining, prediction, high-throughput screens or automatic expansion of pathway diagrams; not curated as such by hand

Text-mined or predicted regulation:
- Transcription factors without a cited paper, each regulates transcription of [this gene product]: A0A8I5ZY95, A6IHA5, Grhl2, Maf, Satb1, Tcf3, Zc3h8, Znf750 [ReMap, DoRothEA confidence D]; E2f4 [ARACNe-GTEx, PAZAR, DoRothEA confidence D]; Egr1 [JASPAR, PAZAR, DoRothEA confidence C]; Esr1, Ets1, Fos, Foxa1, Gata3, Mitf, Runx1, Tfap2c [PAZAR, DoRothEA confidence D]

Target: Tbc1d10a
Identifier: F7EVS3